2754694.3 (emmamglass/ProbioticsAndWomensHealth): Streptomycin biosynthesis
Organism: Chryseobacterium manosquense
6 reactions and 10 genes.
The model file names no subsystems; reactions are grouped by the subsystem or pathway that their identifiers have in BiGG, VMH, KEGG or MetaCyc, so a group may be only a fragment of its pathway.
Gene identifiers with a prefix, such as vte:BHY08_01340, appear to be sequence matches in KEGG and can belong to other species.

- L-Inositol + NAD <=> 2-Inosose + NADH + H+ in the cytosol. myo-Inositol:NAD+ 2-oxidoreductase (EC 1.1.1.18), encoded by vte:BHY08_01340.
- TTP + Glucose-1-phosphate <=> PPi + dTDPglucose in the cytosol. Dttp:Alpha-D-Glucose-1-Phosphate Thymidylyltransferase (EC 2.7.7.24), encoded by fba:FIC_00223 or xyl:ET495_09035 or lbi:LEPBI_I0518 or chrz:CO230_02315.
- dTDPglucose => dTDP-4-oxo-6-deoxy-D-glucose + H2O in the cytosol. Dtdp-Glucose 4,6-Dehydratase (EC 4.2.1.46), encoded by chrs:EAG08_09340.
- dTDP-4-oxo-6-deoxy-D-glucose <=> dTDP-4-oxo-L-rhamnose in the cytosol. dTDP-4-dehydro-6-deoxy-D-glucose 3,5-epimerase (EC 5.1.3.13), encoded by chrs:EAG08_06065.
- NADPH + H+ + dTDP-4-oxo-L-rhamnose <=> dTDP-rhamnose + NADP in the cytosol. Dtdp-4-Dehydrorhamnose Reductase (EC 1.1.1.133), encoded by csha:EG350_01775.
- ATP + D-Glucose <=> ADP + H+ + D-glucose-6-phosphate in the cytosol. Hexokinase (EC 2.7.1.1, 2.7.1.2), encoded by fba:FIC_01474 or chrz:CO230_11510.